Organism: Saccharum spontaneum
Source: MapMan bin assignment (PLAZA 5.0)

Genes assigned to this bin (3):
- Sspon.03G0035610-2D
- Sspon.04G0034600-2D
- Sspon.04G0034600-1C

MapMan bin: Secondary metabolism > terpenoids > carotenoid biosynthesis > xanthophylls > neoxanthin synthase (ABA4)
Identifier: 9.1.6.2.4
Parent bin: Secondary metabolism > terpenoids > carotenoid biosynthesis > xanthophylls
